Target: Retnlg
Organism: Mus musculus (translated from human by orthology)
Evidence: text mining, prediction, high-throughput screens or automatic expansion of pathway diagrams; not curated as such by hand
Identifier: Q8K426
Protein name: Resistin-like gamma

Text-mined or predicted regulation:
1. Cdx1 (Homeobox protein CDX-1) induces transcription of Retnlg [ExTRI; PMID 15576623]
2. Cdx2 (Homeobox protein CDX-2) induces transcription of Retnlg [GEREDB; PMID 15576623]
3. Cebpg (CCAAT/enhancer-binding protein gamma) induces transcription of Retnlg [ExTRI; PMID 12574343]
4. Transcription factors without a cited paper, each regulates transcription of Retnlg: E2f1, Stat1 [PAZAR, DoRothEA confidence D]; Hes1 [ReMap, DoRothEA confidence D]